Pyruvate metabolism - Kosakonia styphnolobii
KEGG pathway ksy00620
Organism: Kosakonia styphnolobii (Prokaryotes > Bacteria > Enterobacteria > Kosakonia)
Projected from a reference pathway through KEGG orthologs, so not all of it need apply to this organism.
Only part of this genome's gene assignments is listed here.
Class: Metabolism > Carbohydrate metabolism

Pyruvate oxidation, pyruvate => acetyl-CoA (module M00307, complete in this genome)
1. Pyruvate + Thiamin diphosphate => 2-(alpha-Hydroxyethyl)thiamine diphosphate. Pyruvate + Thiamin diphosphate <=> 2-(alpha-Hydroxyethyl)thiamine diphosphate + CO2 (R00014, EC 1.2.4.1). Catalysed by pyruvate dehydrogenase E1 component: aceE (Q5705_12660).
2. 2-(alpha-Hydroxyethyl)thiamine diphosphate + Enzyme N6-(lipoyl)lysine <=> [Dihydrolipoyllysine-residue acetyltransferase] S-acetyldihydrolipoyllysine + Thiamin diphosphate (R03270, EC 1.2.4.1). Catalysed by pyruvate dehydrogenase E1 component: aceE.
3. [Dihydrolipoyllysine-residue acetyltransferase] S-acetyldihydrolipoyllysine <=> Acetyl-CoA + Enzyme N6-(dihydrolipoyl)lysine. Reaction R02569.
  Alternative to steps 1-3: Pyruvate => Acetyl-CoA. Pyruvate + CoA + NAD+ <=> Acetyl-CoA + CO2 + NADH + H+ (R00209, EC 1.2.1.104). Catalysed by pyruvate dehydrogenase E1 component: aceE; dihydrolipoyl dehydrogenase: lpdA (Q5705_12650). Alternatively: 2 Reduced ferredoxin + Acetyl-CoA + CO2 + 2 H+ <=> 2 Oxidized ferredoxin + Pyruvate + CoA (R01196, EC 1.2.7.1). Catalysed by pyruvate-ferredoxin/flavodoxin oxidoreductase: nifJ (Q5705_02550). Alternatively: Pyruvate + CoA + Oxidized flavodoxin <=> Acetyl-CoA + CO2 + Reduced flavodoxin (R10866, EC 1.2.8.1). Catalysed by pyruvate-ferredoxin/flavodoxin oxidoreductase: nifJ.
4. Enzyme N6-(dihydrolipoyl)lysine <=> Enzyme N6-(lipoyl)lysine. Enzyme N6-(dihydrolipoyl)lysine + NAD+ <=> Enzyme N6-(lipoyl)lysine + NADH + H+ (R07618, EC 1.8.1.4). Catalysed by dihydrolipoyl dehydrogenase: lpdA.

Phosphate acetyltransferase-acetate kinase pathway, acetyl-CoA => acetate (module M00579, complete in this genome)
1. Acetyl-CoA <=> Acetyl phosphate. Acetyl-CoA + Orthophosphate <=> CoA + Acetyl phosphate (R00230, EC 2.3.1.8). Catalysed by phosphate acetyltransferase: pta (Q5705_04665).
2. Acetyl phosphate <=> Acetate. ATP + Acetate <=> ADP + Acetyl phosphate (R00315, EC 2.7.2.1). Catalysed by acetate kinase: ackA (Q5705_04660).

Further reactions
  Phosphoenolpyruvate => Oxaloacetate. Orthophosphate + Oxaloacetate <=> H2O + Phosphoenolpyruvate + CO2 (R00345, EC 4.1.1.31). Catalysed by phosphoenolpyruvate carboxylase: ppc (Q5705_18385).
  Phosphoenolpyruvate => Pyruvate. ATP + Pyruvate <=> ADP + Phosphoenolpyruvate (R00200, EC 2.7.1.40). Catalysed by pyruvate kinase: pykF (Q5705_01085), pyk (Q5705_15885).
  Acetyl phosphate => Acetate. Acetyl phosphate + H2O <=> Acetate + Orthophosphate (R00317, EC 3.6.1.7). Catalysed by acylphosphatase: yccX (Q5705_08630).
  Acetyl-CoA + Formate <=> Pyruvate. Acetyl-CoA + Formate <=> CoA + Pyruvate (R00212, EC 2.3.1.54). Catalysed by formate C-acetyltransferase: pflB (Q5705_08350).
  Acetate <=> Acetyl adenylate. ATP + Acetate <=> Diphosphate + Acetyl adenylate (R00316, EC 6.2.1.1). Catalysed by acetyl-CoA synthetase: acs (Q5705_11880).
  Acetyl adenylate <=> Acetyl-CoA. Acetyl adenylate + CoA <=> AMP + Acetyl-CoA (R00236, EC 6.2.1.1). Catalysed by acetyl-CoA synthetase: acs.
  Acetyl-CoA => Malonyl-CoA. ATP + Acetyl-CoA + HCO3- <=> ADP + Orthophosphate + Malonyl-CoA (R00742, EC 6.4.1.2). Catalysed by acetyl-CoA carboxylase, biotin carboxylase subunit: accC (Q5705_19695); acetyl-CoA carboxylase carboxyl transferase subunit beta: accD (Q5705_04800).
  Pyruvate <=> (R)-Lactate. (R)-Lactate + Quinone <=> Pyruvate + Hydroquinone (R11591, EC 1.1.5.12). Catalysed by D-lactate dehydrogenase (quinone): dld (Q5705_04095).
  (R)-Lactate <=> Pyruvate. (R)-Lactate + NAD+ <=> Pyruvate + NADH + H+ (R00704, EC 1.1.1.28). Catalysed by D-lactate dehydrogenase (quinone): dld.
  Phosphoenolpyruvate => Pyruvate. Nucleoside triphosphate + Pyruvate <=> NDP + Phosphoenolpyruvate (R02320, EC 2.7.1.40). Catalysed by pyruvate kinase: pykF, pyk.
  (S)-Malate <=> Fumarate. (S)-Malate <=> Fumarate + H2O (R01082, EC 4.2.1.2). Catalysed by fumarate hydratase, class II: fumC (Q5705_01470).
  Fumarate => Succinate. Quinone + Succinate <=> Hydroquinone + Fumarate (R02164, EC 1.3.5.1). Catalysed by succinate dehydrogenase flavoprotein subunit: frdA (Q5705_11415); succinate dehydrogenase subunit C: frdC (Q5705_11425); succinate dehydrogenase subunit D: frdD (Q5705_11430).
  Acetaldehyde <=> Acetyl-CoA. Acetaldehyde + CoA + NAD+ <=> Acetyl-CoA + NADH + H+ (R00228, EC 1.2.1.10). Catalysed by acetaldehyde dehydrogenase / alcohol dehydrogenase: adhE (Q5705_18285).
  Ethanol <=> Acetaldehyde. Ethanol + NAD+ <=> Acetaldehyde + NADH + H+ (R00754, EC 1.1.1.1). Catalysed by acetaldehyde dehydrogenase / alcohol dehydrogenase: adhE.
  Methylglyoxal => Pyruvate. Methylglyoxal + NAD+ + H2O <=> Pyruvate + NADH + H+ (R00203, EC 1.2.1.22). Catalysed by lactaldehyde dehydrogenase / glycolaldehyde dehydrogenase: aldA (Q5705_02480).
  (S)-Lactaldehyde => (S)-Lactate. (S)-Lactaldehyde + NAD+ + H2O <=> (S)-Lactate + NADH + H+ (R01446, EC 1.2.1.22). Catalysed by lactaldehyde dehydrogenase / glycolaldehyde dehydrogenase: aldA.
  (R)-S-Lactoylglutathione <=> Methylglyoxal. (R)-S-Lactoylglutathione <=> Glutathione + Methylglyoxal (R02530, EC 4.4.1.5). Catalysed by lactoylglutathione lyase: gloA (Q5705_01275).

Modules complete in this genome
  Phosphate acetyltransferase-acetate kinase pathway, acetyl-CoA => acetate (M00579)
  Pyruvate oxidation, pyruvate => acetyl-CoA (M00307)
